Fluorobenzoate degradation - Amycolatopsis mediterranei S699
KEGG pathway amn00364
Organism: Amycolatopsis mediterranei S699 (Prokaryotes > Bacteria > Actinomycetota > Amycolatopsis)
Derived from the reference map by orthology, which does not show that the pathway is active here.
Class: Metabolism > Xenobiotics biodegradation and metabolism

## Reactions
5-Fluoromuconolactone => 2-Maleylacetate. 5-Fluoromuconolactone + H2O <=> 2-Maleylacetate + Hydrofluoric acid (R08120, EC 3.1.1.45). Catalysed by carboxymethylenebutenolidase: RAM_25505, RAM_46980.
3-Fluoro-cis,cis-muconate <=> 4-Fluoromuconolactone (R08116, EC 5.5.1.1). Catalysed by muconate cycloisomerase: RAM_25825.
4-Fluoromuconolactone => 2-Maleylacetate. 4-Fluoromuconolactone + H2O <=> 2-Maleylacetate + Hydrofluoric acid (R08121, EC 3.1.1.45). Catalysed by carboxymethylenebutenolidase: RAM_25505, RAM_46980.
